Arginine biosynthesis II (acetyl cycle)

Organism: Chenopodium quinoa
Source: Plant Reactome R-CQI-1119622; GO: obsolete L-arginine biosynthetic process via ornithine (GO:0042450)

Inferred computationally, by protein orthology, from the curated rice pathway; names of forms and residue numbers follow that pathway's proteins.

Parent pathway: Amino acid biosynthesis

Steps, following the curated links (steps without a link are placed after those that make their inputs):

Step 1: L-Glu converts to NAcGlu
Reaction: L-Glu + Ac-CoA → NAcGlu + CoA-SH
Takes place in: plastid stroma
Catalyst: Homologues of Aminoacid-N-acetyltransferase, L-glutamate N-acetyltransferase activity, acting on acetyl-CoA as donor (EC 2.3.1.1)
Where:
  L-Glu = L-glutamate(1-)
  Ac-CoA = acetyl-CoA(4-)
  NAcGlu = N-acetyl-L-glutamic acid
  CoA-SH = coenzyme A(4-)
  Homologues of Aminoacid-N-acetyltransferase = any of LOC110685743, LOC110682443
Followed by: step 2

Step 2: Conversion of NAcGlu to N-acetylglutamyl phosphate
Reaction: NAcGlu + ATP → N-acetylglutamyl-phosphate + ADP
Takes place in: plastid stroma
Catalyst: Homologues of acetylglutamate kinase, acetylglutamate kinase activity (EC 2.7.2.8)
Where:
  N-acetylglutamyl-phosphate = N-acetyl-L-gamma-glutamyl phosphate
  Homologues of acetylglutamate kinase = any of LOC110685341, LOC110714571
Followed by: step 3

Step 3: Conversion of N-acetylglutamyl phosphate to N-acetyl-L-glutamate-5-semialdehyde
Reaction: N-acetylglutamyl-phosphate + NADPH → N-acetyl-L-glutamate 5-semialdehyde + NADP+ + Pi
Takes place in: plastid stroma
Catalyst: Homologues of N-acetyl-gamma-glutamyl-phosphate reductase, N-acetyl-gamma-glutamyl-phosphate reductase (NADP+) activity (EC 1.2.1.38)
Where:
  N-acetyl-L-glutamate 5-semialdehyde = 2-acetamido-5-oxopentanoic acid
  Homologues of N-acetyl-gamma-glutamyl-phosphate reductase = any of LOC110739185, AUR62035865
Followed by: step 4

Step 4: Conversion of L-Glu to N-acetyl-L-ornithine
Reaction: L-Glu + N-acetyl-L-glutamate 5-semialdehyde → N-acetyl-L-ornithine + 2OG
Takes place in: plastid stroma
Catalyst: Homologues of acetylornithine transaminase, aspartate-semialdehyde dehydrogenase (NADP+) activity (EC 1.2.1.11)
Where:
  N-acetyl-L-ornithine = N(2)-acetyl-L-ornithine
  2OG = 2-oxoglutarate(2-)
  Homologues of acetylornithine transaminase = any of LOC110704955, LOC110698595
Leads on, in another pathway, to: Synthesis of L-Ornithine catalyzed by deacetylase (in Arginine biosynthesis)

Step 5: Ornithine carbamoyltransferase
Reaction: L-Orn + CAP → L-Cit + Pi
Takes place in: plastid stroma
Where:
  L-Orn = L-ornithinium(1+)
  CAP = carbamoyl phosphate
  L-Cit = L-citrulline zwitterion

Step 6: Conversion of L-citrulline to L-argininosuccinate
Reaction: L-Asp + L-Cit + ATP → N-(L-Arginino)succinate + PPi + adenosine 5'-monophosphate
Takes place in: plastid stroma
Catalyst: Homologues of argininosuccinate synthase, argininosuccinate synthase activity (EC 6.3.4.5)
Where:
  L-Asp = L-aspartate(1-)
  N-(L-Arginino)succinate = (N(omega)-L-arginino)succinate(1-)
  Homologues of argininosuccinate synthase = any of LOC110705557, LOC110703812
Follows, from another pathway: Conversion of L-Ornithine to L-citrulline (in Arginine biosynthesis)

Members (10): AUR62035865, LOC110682443, LOC110685341, LOC110685743, LOC110698595, LOC110703812, LOC110704955, LOC110705557, LOC110714571, LOC110739185